A KEGG organism pathway
Organism: Mucilaginibacter ginsenosidivorans (Prokaryotes > Bacteria > Bacteroidota > Mucilaginibacter)
Projected from a reference pathway through KEGG orthologs, so not all of it need apply to this organism.

Reaction sequence 1:
Step 1: D-Glucose 1-phosphate => dTDP-glucose. dTTP + D-Glucose 1-phosphate <=> Diphosphate + dTDP-glucose (R02328, EC 2.7.7.24). Catalysed by glucose-1-phosphate thymidylyltransferase: rfbA (FRZ54_21825).
Step 2: dTDP-glucose => dTDP-4-oxo-6-deoxy-D-glucose. dTDP-glucose <=> dTDP-4-oxo-6-deoxy-D-glucose + H2O (R06513, EC 4.2.1.46). Catalysed by dTDP-glucose 4,6-dehydratase: FRZ54_09100, rfbB (FRZ54_09110).
Step 3: dTDP-4-oxo-6-deoxy-D-glucose <=> dTDP-4-dehydro-beta-L-rhamnose (R06514, EC 5.1.3.13). Catalysed by dTDP-4-dehydrorhamnose 3,5-epimerase: rfbC (FRZ54_21835).
Step 4: dTDP-4-dehydro-beta-L-rhamnose => dTDP-L-rhamnose. dTDP-L-rhamnose + NADP+ <=> dTDP-4-dehydro-beta-L-rhamnose + NADPH + H+ (R02777, EC 1.1.1.133). Catalysed by dTDP-4-dehydrorhamnose reductase: rfbD (FRZ54_21830).

Further reactions:
  D-Glucose 6-phosphate <=> 1D-myo-Inositol 3-phosphate (R07324, EC 5.5.1.4). Catalysed by myo-inositol-1-phosphate synthase: FRZ54_19105.
  1D-myo-Inositol 3-phosphate => myo-Inositol. 1D-myo-Inositol 3-phosphate + H2O <=> myo-Inositol + Orthophosphate (R01187, EC 3.1.3.25). Catalysed by myo-inositol-1(or 4)-monophosphatase: FRZ54_18625.
  D-Glucose => D-Glucose 6-phosphate. ATP + D-Glucose <=> ADP + D-Glucose 6-phosphate (R00299, EC 2.7.1.2). Catalysed by glucokinase: FRZ54_02730.

The pathway described above: Streptomycin biosynthesis - Mucilaginibacter ginsenosidivorans
KEGG pathway mgin00521
Class: Metabolism > Biosynthesis of other secondary metabolites

Streptomycin is an aminocyclitol-aminoglycoside antibiotic produced by Streptomyces griseus. Streptomycin consists of aminocyclitol (streptidine), 6-deoxyhexose (streptose), and N-methyl-L-glucosamine moieties, which are formed by independent biosynthetic pathways. All of the moieties are derived from D-glucose. The streptidine moiety is synthesized via myo-inositol, which is then oxidized at C-1 and transaminated to give scyllo-inosamine. After phosphorylation, the compound is transamidinated by arginine. The same procedure is repeated at the C-3 position. The streptose moiety is made from D-glucose via a dTDP-glucose pathway. The exact biosynthetic route for the N-methyl-L-glucosamine moiety is unknown, though the biosynthetic gene cluster have been proposed.

Modules complete in this genome:
  dTDP-L-Rha biosynthesis, Glc-1P => dTDP-L-Rha (M00793)
